MapMan bin: Multi-process regulation > Programmed Cell Death (PCD) system > vacuole-mediated cell death > cysteine protease (XCP)
Species: Erigeron canadensis
Database: MapMan bin assignment (PLAZA 5.0)
Identifier: 27.2.4.4
Parent bin: Multi-process regulation > Programmed Cell Death (PCD) system > vacuole-mediated cell death

Genes assigned to this bin (1):
- ECA232G3108
